# Exopolysaccharide biosynthesis - Limosilactobacillus gastricus
KEGG pathway lgas00543
Organism: Limosilactobacillus gastricus (Prokaryotes > Bacteria > Bacilli > Limosilactobacillus)
The steps and any description are KEGG's general ones. This genome's genes are matched to them by orthology.
Class: Metabolism > Glycan biosynthesis and metabolism

Genes
LG045_06255: serine acetyltransferase [K03819; EC 2.3.1.-]
